CYP2B6
Organism: Homo sapiens
Evidence: text mining, prediction, high-throughput screens or automatic expansion of pathway diagrams; not curated as such by hand
Identifier: P20813
Protein name: Cytochrome P450 2B6

Text-mined or predicted regulation:
1. FOXL2 (Forkhead box protein L2) induces transcription of CYP2B6 [ExTRI; PMID 16720712, 21862621, 22847492]
2. CEBPB (CCAAT/enhancer-binding protein beta) induces transcription of CYP2B6 [ExTRI; PMID 11994385, 8751713]
3. CEBPG (CCAAT/enhancer-binding protein gamma) induces transcription of CYP2B6 [ExTRI; PMID 11994385, 20624854]
4. SFPQ (Splicing factor, proline- and glutamine-rich) induces transcription of CYP2B6 [ExTRI; PMID 12217897, 20371701]
5. SP1 (Transcription factor Sp1) induces transcription of CYP2B6 [ExTRI; PMID 20371701, 8751713]
6. FOSB+JUN complex induces transcription of CYP2B6 [ExTRI; PMID 22484313]
7. FOSB+JUNB complex induces transcription of CYP2B6 [ExTRI; PMID 22484313]
8. FOSB+JUND complex induces transcription of CYP2B6 [ExTRI; PMID 22484313]
9. FOSL1+JUN complex induces transcription of CYP2B6 [ExTRI; PMID 22484313]
10. FOSL1+JUNB complex induces transcription of CYP2B6 [ExTRI; PMID 22484313]
11. FOSL1+JUND complex induces transcription of CYP2B6 [ExTRI; PMID 22484313]
12. FOSL2+JUN complex induces transcription of CYP2B6 [ExTRI; PMID 22484313]
13. FOSL2+JUNB complex induces transcription of CYP2B6 [ExTRI; PMID 22484313]
14. FOSL2+JUND complex induces transcription of CYP2B6 [ExTRI; PMID 22484313]
15. FOS+JUN complex induces transcription of CYP2B6 [ExTRI; PMID 22484313]
16. FOS+JUNB complex induces transcription of CYP2B6 [ExTRI; PMID 22484313]
17. FOS+JUND complex induces transcription of CYP2B6 [ExTRI; PMID 22484313]
18. GABPA (GA-binding protein alpha chain) induces transcription of CYP2B6 [ExTRI; PMID 8751713]
19. HNF1A (Hepatocyte nuclear factor 1-alpha) induces transcription of CYP2B6 [ExTRI; PMID 8751713]
20. HR (Lysine-specific demethylase hairless) induces transcription of CYP2B6 [ExTRI; PMID 2359402]
21. JUN complex induces transcription of CYP2B6 [ExTRI; PMID 22484313]
22. JUN (Transcription factor Jun) induces transcription of CYP2B6 [ExTRI; PMID 8885243]
23. JUNB complex induces transcription of CYP2B6 [ExTRI; PMID 22484313]
24. JUNB+JUND complex induces transcription of CYP2B6 [ExTRI; PMID 22484313]
25. JUND complex induces transcription of CYP2B6 [ExTRI; PMID 22484313]
26. JUN+JUNB complex induces transcription of CYP2B6 [ExTRI; PMID 22484313]
27. JUN+JUND complex induces transcription of CYP2B6 [ExTRI; PMID 22484313]
28. NCOA1 (Nuclear receptor coactivator 1) induces transcription of CYP2B6 [ExTRI; PMID 16882880]
29. NCOA3 (Nuclear receptor coactivator 3) induces transcription of CYP2B6 [ExTRI; PMID 20079471]
30. NR0B1 (Nuclear receptor subfamily 0 group B member 1) induces transcription of CYP2B6 [ExTRI; PMID 12213901]
31. STAT5A (Signal transducer and activator of transcription 5A) induces transcription of CYP2B6 [ExTRI; PMID 16289657]
32. TP53 (Cellular tumor antigen p53) induces transcription of CYP2B6 [ExTRI; PMID 23054612]
33. UBP1 (Upstream-binding protein 1) induces transcription of CYP2B6 [ExTRI; PMID 8751713]
34. WT1 (Wilms tumor protein) induces transcription of CYP2B6 [ExTRI; PMID 12213901]
35. Transcription factors without a cited paper, each regulates transcription of CYP2B6: CTCF, FOS, GATA2, GATA3, STAT1, TFAP2C [PAZAR, DoRothEA confidence D]; HIF1A [RegNetwork, TRED, DoRothEA confidence D]